# Vesicle trafficking > multi-pathway trafficking regulation > target membrane fusion > SNARE membrane fusion complexes > Qc-type SNARE components > SYP6-group component

Organism: Glycine max
Source: MapMan bin assignment (MapMan store resource 533)

Genes assigned to this bin (5):
- glyma.10g118300
- LOC100787129 (syntaxin-61-like)
- LOC100790368 (syntaxin-61)
- LOC100793612 (syntaxin-61)
- LOC100795447 (syntaxin-61-like)

Identifier: 22.5.3.1.4.2
Parent bin: Vesicle trafficking > multi-pathway trafficking regulation > target membrane fusion > SNARE membrane fusion complexes > Qc-type SNARE components
